A KEGG organism pathway
Organism: Sorangium sp. So ce836 (Prokaryotes > Bacteria > Myxococcota > Sorangium)
The steps and any description are KEGG's general ones. This genome's genes are matched to them by orthology.
Only part of this genome's gene assignments is listed here.

Reaction sequence 1
(1) Oxaloacetate + Acetyl-CoA <=> Citrate. Citrate + CoA <=> Acetyl-CoA + H2O + Oxaloacetate (R00351, EC 2.3.3.1). Catalysed by citrate synthase: citA (NQZ70_02230), gltA2 (NQZ70_09813).
(2) Citrate <=> Isocitrate. Citrate <=> cis-Aconitate + H2O (R01325, EC 4.2.1.3). Catalysed by aconitate hydratase A / 2-methylisocitrate dehydratase: acnA (NQZ70_09639). Then: Isocitrate <=> cis-Aconitate + H2O (R01900, EC 4.2.1.3). Catalysed by aconitate hydratase A / 2-methylisocitrate dehydratase: acnA. Alternatively: Citrate <=> Isocitrate (R01324, EC 4.2.1.3). Catalysed by aconitate hydratase A / 2-methylisocitrate dehydratase: acnA.
(3) Isocitrate => 2-Oxoglutarate. Isocitrate + NADP+ <=> Oxalosuccinate + NADPH + H+ (R01899, EC 1.1.1.42). Catalysed by isocitrate dehydrogenase: icd_1 (NQZ70_01533). Then: Oxalosuccinate <=> 2-Oxoglutarate + CO2 (R00268, EC 1.1.1.42). Catalysed by isocitrate dehydrogenase: icd_1. Alternatively: Isocitrate + NADP+ <=> 2-Oxoglutarate + CO2 + NADPH + H+ (R00267, EC 1.1.1.42). Catalysed by isocitrate dehydrogenase: icd_1. Alternatively: Isocitrate + NAD+ <=> 2-Oxoglutarate + CO2 + NADH + H+ (R00709, EC 1.1.1.41). Catalysed by isocitrate dehydrogenase (NAD+): hicd (NQZ70_07182), icd_2 (NQZ70_07817).

Reaction sequence 2 (genes listed for only part of it)
(1) Acetyl-CoA + Oxaloacetate <=> Citrate. Reaction R00351 (citA, gltA2), as in step 1 of reaction sequence 1.
(2) Citrate <=> Isocitrate. Reaction R01325 (acnA), as in step 2 of reaction sequence 1. Then: Reaction R01900 (acnA), as in step 2 of reaction sequence 1. Alternatively: Reaction R01324 (acnA), as in step 2 of reaction sequence 1.
(3) Isocitrate => 2-Oxoglutarate. Reaction R01899 (icd_1), as in step 3 of reaction sequence 1. Then: Reaction R00268 (icd_1), as in step 3 of reaction sequence 1. Alternatively: Reaction R00267 (icd_1), as in step 3 of reaction sequence 1. Alternatively: Reaction R00709 (hicd, icd_2), as in step 3 of reaction sequence 1.
(4) 2-Oxoglutarate + Enzyme N6-(lipoyl)lysine => [Dihydrolipoyllysine-residue succinyltransferase] S-succinyldihydrolipoyllysine. 2-Oxoglutarate + Thiamin diphosphate <=> 3-Carboxy-1-hydroxypropyl-ThPP + CO2 (R00621, EC 1.2.4.2). Catalysed by 2-oxoglutarate dehydrogenase E1 component: sucA (NQZ70_07105). Then: 3-Carboxy-1-hydroxypropyl-ThPP + Enzyme N6-(lipoyl)lysine <=> [Dihydrolipoyllysine-residue succinyltransferase] S-succinyldihydrolipoyllysine + Thiamin diphosphate (R03316, EC 1.2.4.2). Catalysed by 2-oxoglutarate dehydrogenase E1 component: sucA. Alternatively: 2-Oxoglutarate + Enzyme N6-(lipoyl)lysine <=> [Dihydrolipoyllysine-residue succinyltransferase] S-succinyldihydrolipoyllysine + CO2 (R01700, EC 1.2.4.2). Catalysed by 2-oxoglutarate dehydrogenase E1 component: sucA.
(5) [Dihydrolipoyllysine-residue succinyltransferase] S-succinyldihydrolipoyllysine <=> Succinyl-CoA + Enzyme N6-(dihydrolipoyl)lysine. Reaction R02570.
(6) Enzyme N6-(dihydrolipoyl)lysine <=> Enzyme N6-(lipoyl)lysine. Enzyme N6-(dihydrolipoyl)lysine + NAD+ <=> Enzyme N6-(lipoyl)lysine + NADH + H+ (R07618, EC 1.8.1.4). Catalysed by dihydrolipoyl dehydrogenase: pdhD (NQZ70_09334).
(7) Succinyl-CoA <=> Succinate. ATP + Succinate + CoA <=> ADP + Orthophosphate + Succinyl-CoA (R00405, EC 6.2.1.5). Catalysed by succinyl-CoA synthetase alpha subunit: sucD (NQZ70_10483); succinyl-CoA synthetase beta subunit: sucC (NQZ70_10484).
(8) Succinate <=> Fumarate. Quinone + Succinate <=> Hydroquinone + Fumarate (R02164, EC 1.3.5.1). Catalysed by succinate dehydrogenase flavoprotein subunit: frdA_2 (NQZ70_08003), frdA_3 (NQZ70_09843); succinate dehydrogenase iron-sulfur subunit: frdB_1 (NQZ70_08004), frdB_2 (NQZ70_09844).
(9) Fumarate <=> (S)-Malate. (S)-Malate <=> Fumarate + H2O (R01082, EC 4.2.1.2). Catalysed by fumarate hydratase, class I: fumA (NQZ70_00604); fumarate hydratase, class II: fumC (NQZ70_10470).
(10) (S)-Malate <=> Oxaloacetate. (S)-Malate + NAD+ <=> Oxaloacetate + NADH + H+ (R00342, EC 1.1.1.37). Catalysed by malate dehydrogenase: mdh (NQZ70_01559).

Further reactions
  Pyruvate + Thiamin diphosphate => 2-(alpha-Hydroxyethyl)thiamine diphosphate. Pyruvate + Thiamin diphosphate <=> 2-(alpha-Hydroxyethyl)thiamine diphosphate + CO2 (R00014, EC 1.2.4.1). Catalysed by pyruvate dehydrogenase E1 component subunit beta: bfmBAB (NQZ70_04759).
  2-(alpha-Hydroxyethyl)thiamine diphosphate + Enzyme N6-(lipoyl)lysine <=> [Dihydrolipoyllysine-residue acetyltransferase] S-acetyldihydrolipoyllysine + Thiamin diphosphate (R03270, EC 1.2.4.1). Catalysed by pyruvate dehydrogenase E1 component subunit beta: bfmBAB.
  [Dihydrolipoyllysine-residue acetyltransferase] S-acetyldihydrolipoyllysine <=> Acetyl-CoA + Enzyme N6-(dihydrolipoyl)lysine. Acetyl-CoA + Enzyme N6-(dihydrolipoyl)lysine <=> CoA + [Dihydrolipoyllysine-residue acetyltransferase] S-acetyldihydrolipoyllysine (R02569, EC 2.3.1.12). Catalysed by pyruvate dehydrogenase E2 component (dihydrolipoyllysine-residue acetyltransferase): pdhC_1 (NQZ70_02055), pdhC_2 (NQZ70_04760).
  Oxaloacetate => Phosphoenolpyruvate. GTP + Oxaloacetate <=> GDP + Phosphoenolpyruvate + CO2 (R00431, EC 4.1.1.32). Catalysed by phosphoenolpyruvate carboxykinase (GTP): pckG_1 (NQZ70_03813), pckG_2 (NQZ70_05390).
  Oxaloacetate => Phosphoenolpyruvate. ITP + Oxaloacetate <=> IDP + Phosphoenolpyruvate + CO2 (R00726, EC 4.1.1.32). Catalysed by phosphoenolpyruvate carboxykinase (GTP): pckG_1, pckG_2.

The pathway described above: Citrate cycle (TCA cycle) - Sorangium sp. So ce836
KEGG pathway sorg00020
Class: Metabolism > Carbohydrate metabolism

Modules complete in this genome
  Citrate cycle, first carbon oxidation, oxaloacetate => 2-oxoglutarate (M00010)
  Gluconeogenesis, oxaloacetate => fructose-6P (M00003)
